# O-Antigen nucleotide sugar biosynthesis - Ornithinimicrobium sp. INDO-MA30-4
KEGG pathway ord00541
Organism: Ornithinimicrobium sp. INDO-MA30-4 (Prokaryotes > Bacteria > Actinomycetota > Ornithinimicrobium)
Derived from the reference map by orthology, which does not show that the pathway is active here.
Only part of this genome's gene assignments is listed here.
Class: Metabolism > Glycan biosynthesis and metabolism

[Reactions]
GDP-mannose => GDP-4-dehydro-6-deoxy-D-mannose. GDP-mannose <=> GDP-4-dehydro-6-deoxy-D-mannose + H2O (R00888, EC 4.2.1.47). Catalysed by GDPmannose 4,6-dehydratase: gmd (L0A91_11630).
